haemophilus meningitis
Mus musculus, Rat Genome Database disease ontology annotations

A bacterial meningitis that has material basis in Haemophilus influenzae infection.

Identifier: DOID:0080179
Synonyms: Haemophilus influenzae meningitis; Haemophilus influenzae meningitis type B; Haemophilus parainfluenzae Meningitis; Hemophilus influenzae Meningitis Type B; Hemophilus Meningitis; HiB Meninigitis
Parent terms: is a Haemophilus Infections; is a bacterial meningitis
Evidence codes: ISO sequence orthology

Genes annotated directly (1):
- Fcgr3 (Fc receptor, IgG, low affinity III): susceptibility, ISO PMID:8648541
